A KEGG organism pathway
Organism: Comamonas squillarum (Prokaryotes > Bacteria > Betaproteobacteria > Comamonas)
The steps and any description are KEGG's general ones. This genome's genes are matched to them by orthology.
Only part of this genome's gene assignments is listed here.

## Reactions
  L-Tyrosine <=> 3-(4-Hydroxyphenyl)pyruvate. L-Tyrosine + 2-Oxoglutarate <=> 3-(4-Hydroxyphenyl)pyruvate + L-Glutamate (R00734, EC 2.6.1.1, 2.6.1.57). Catalysed by aspartate aminotransferase: N4T19_13955; aromatic-amino-acid transaminase: N4T19_05445.

The pathway described above: Novobiocin biosynthesis - Comamonas squillarum
KEGG pathway csqu00401
Class: Metabolism > Biosynthesis of other secondary metabolites
